Arginine and proline metabolism in Methanoculleus marisnigri JR1
Subsystem of KBase model GCF_000015825.1, a genome-scale metabolic model of Methanoculleus marisnigri JR1. It holds 18 reactions and 14 genes.
The model file names no subsystems; reactions are grouped by the subsystem or pathway that their identifiers have in BiGG, VMH, KEGG or MetaCyc, so a group may be only a fragment of its pathway.

reaction | equation | compartment | EC | gene rule | PMID
rxn02374_c0: L-glutamate 5-semialdehyde dehydratase (spontaneous) | L-Glutamate5-semialdehyde → H2O + H+ + 1-Pyrroline-5-carboxylate | cytosol | - | - | -
rxn00931_c0: L-Proline:NADP+ 5-oxidoreductase | NADP + L-Proline ⇌ NADPH + 2 H+ + 1-Pyrroline-5-carboxylate | cytosol | 1.5.1.2 | MEMAR_RS06345 | -
rxn00929_c0: L-Proline:NAD+ 5-oxidoreductase | NAD + L-Proline ⇌ NADH + 2 H+ + 1-Pyrroline-5-carboxylate | cytosol | 1.5.1.2 | MEMAR_RS06345 | -
rxn00395_c0: L-Arginine iminohydrolase | H2O + L-Arginine ⇌ NH3 + Citrulline | cytosol | 3.5.3.6 | MEMAR_RS01145 | -
rxn01637_c0: N2-Acetyl-L-ornithine:2-oxoglutarate aminotransferase | 2-Oxoglutarate + N-Acetylornithine ⇌ L-Glutamate + 2-Acetamido-5-oxopentanoate | cytosol | 2.6.1.11 | MEMAR_RS09370 | -
rxn00192_c0: Acetyl-CoA:L-glutamate N-acetyltransferase | Acetyl-CoA + L-Glutamate → CoA + H+ + N-Acetyl-L-glutamate | cytosol | 2.3.1.1 | argJ | -
rxn01636_c0: N2-Acetyl-L-ornithine:L-glutamate N-acetyltransferase | L-Glutamate + N-Acetylornithine ⇌ Ornithine + N-Acetyl-L-glutamate | cytosol | 2.3.1.35 | argJ | -
rxn00470_c0: L-ornithine carboxy-lyase (putrescine-forming) | Ornithine + H+ → CO2 + Putrescine | cytosol | 4.1.1.17 | MEMAR_RS06240 | -
rxn00471_c0: L-ornithine ammonia-lyase (cyclizing; L-proline-forming) | Ornithine → NH3 + L-Proline | cytosol | 4.3.1.12 | MEMAR_RS04935 | -
rxn00469_c0: N2-Acetyl-L-ornithine amidohydrolase | H2O + N-Acetylornithine ⇌ Acetate + Ornithine | cytosol | 3.5.1.14, 3.5.1.16 | MEMAR_RS07185 | -
rxn01019_c0: Carbamoyl-phosphate:L-ornithine carbamoyltransferase | Ornithine + Carbamoylphosphate → Phosphate + H+ + Citrulline | cytosol | 2.1.3.3 | argF | -
rxn01917_c0: ATP:N-acetyl-L-glutamate 5-phosphotransferase | ATP + N-Acetyl-L-glutamate ⇌ ADP + n-acetylglutamyl-phosphate | cytosol | 2.7.2.8 | argB | -
rxn02465_c0: N-acetyl-L-glutamate-5-semialdehyde:NADP+ 5-oxidoreductase (phosphrylating) | NADPH + H+ + n-acetylglutamyl-phosphate → NADP + Phosphate + 2-Acetamido-5-oxopentanoate | cytosol | 1.2.1.38 | argC | -
rxn00405_c0: L-arginine carboxy-lyase (agmatine-forming) | L-Arginine + H+ → CO2 + Agmatine | cytosol | 4.1.1.19 | MEMAR_RS06240 | -
rxn00858_c0: Agmatine amidinohydrolase | H2O + Agmatine → Urea + Putrescine | cytosol | 3.5.3.11 | speB | -
rxn01029_c0: Agmatine iminohydrolase | H2O + Agmatine → NH3 + N-Carbamoylputrescine | cytosol | 3.5.3.12 | MEMAR_RS10070 | -
rxn01459_c0: 4-Aminobutyraldehyde:NAD+ oxidoreductase | H2O + NADP + 4-Aminobutanal → NADPH + 2 H+ + GABA | cytosol | 1.2.1.3 | MEMAR_RS05895 and MEMAR_RS02740 | -
rxn01851_c0: 4-aminobutanal:NAD+ 1-oxidoreductase | H2O + NAD + 4-Aminobutanal → NADH + 2 H+ + GABA | cytosol | 1.2.1.-, 1.2.1.19, 1.2.1.3 | MEMAR_RS05895 and MEMAR_RS02740 | -

Genes: argJ, MEMAR_RS06240, MEMAR_RS01145, MEMAR_RS04935, MEMAR_RS09370, argB, MEMAR_RS06345, MEMAR_RS07185, speB, MEMAR_RS05895, MEMAR_RS02740, argC, MEMAR_RS10070, argF